Organism: Mus musculus
Source: Rat Genome Database disease ontology annotations
Evidence codes: ISO sequence orthology

Genes annotated directly (2):
- Kif1a (kinesin family member 1A): ISO from ClinVar PMID:21820098
- Retreg1 (reticulophagy regulator 1): ISO from CTD; ISO from ClinVar PMID:19838196

Further genes annotated to more specific terms (2):
- Scn9a (sodium channel, voltage-gated, type IX, alpha)
- Wnk1 (WNK lysine deficient protein kinase 1)

Disease: hereditary sensory and autonomic neuropathy type 2
A hereditary sensory and autonomic neuropathy characterized by progressive, primarily distal reduced sensation to pain, temperature, and touch with congenital to juvenile onset, autosomal recessive inheritance, and variable, limited autonomic and muscular dysfunction. Loss of sensation commonly results in Charcot joints, unnoticed lacerations, acral mutilations, and osteomyelitis.
Identifier: DOID:0070161
Synonyms: hereditary sensory and autonomic neuropathy, type II; hereditary sensory neuropathy type 2; hereditary sensory neuropathy, type II; HSAN 2; HSAN2; HSAN II
Parent terms: is a hereditary sensory and autonomic neuropathy; is a autosomal recessive disease
Child terms with annotated genes: hereditary sensory neuropathy type 2C (1); hereditary sensory and autonomic neuropathy type 2B (1); hereditary sensory and autonomic neuropathy type 2A (4)
